Organism: Dioscorea dumetorum
Source: MapMan bin assignment (PLAZA 5.0)

Transporter (3):
DDU367G0012, DDU681G0055, DDU613G0672

MapMan bin: Phytohormone action > cytokinin > transport
Identifier: 11.4.4
Parent bin: Phytohormone action > cytokinin
Child terms with annotated genes: Phytohormone action > cytokinin > transport > cytokinin transporter (ABCG14) (3)
